Protoporphyrin-IX biosynthesis in Tuber borchii

Class: Porphyrin-containing compound metabolism. Proteins placed by automatic annotation (unreviewed entries).

Sub-pathway: 5-aminolevulinate from glycine
Step 1 of 1: 5-aminolevulinate synthase (EC 2.3.1.37). Genes: B9Z19DRAFT_977897 (A0A2T6ZWH4)
  succinyl-CoA + glycine + H(+) = 5-aminolevulinate + CO2 + CoA [RHEA:12921]

Sub-pathway: coproporphyrinogen-III from 5-aminolevulinate
Step 1 of 4: porphobilinogen synthase (EC 4.2.1.24). Genes: B9Z19DRAFT_1022949 (A0A2T6ZWA6)
  2 5-aminolevulinate = porphobilinogen + 2 H2O + H(+) [RHEA:24064]
Step 4 of 4: uroporphyrinogen decarboxylase (EC 4.1.1.37). Genes: B9Z19DRAFT_1020245 (A0A2T7A0B0)
  uroporphyrinogen III + 4 H(+) = coproporphyrinogen III + 4 CO2 [RHEA:19865]
  uroporphyrinogen I + 4 H(+) = coproporphyrinogen I + 4 CO2 [RHEA:31239]

Sub-pathway: protoporphyrin-IX from protoporphyrinogen-IX
Step 1 of 1: protoporphyrinogen oxidase (EC 1.3.3.4). Genes: B9Z19DRAFT_1116573 (A0A2T6ZHZ3)
  protoporphyrinogen IX + 3 O2 = protoporphyrin IX + 3 H2O2 [RHEA:25576]

Not placed at a step:
Other members. Genes: B9Z19DRAFT_1134835 (A0A2T6ZDQ4), B9Z19DRAFT_984954 (A0A2T6ZR13), B9Z19DRAFT_976166 (A0A2T6ZX39)
